Aminoacyl-tRNA synthetases in Falsihalocynthiibacter arcticus PAMC 20958

Genome GCF_000812665.2 (Alphaproteobacteria); 22 of 26 orthologous groups present.

- AlaS, Alanyl-tRNA synthetase (COG0013; EC 6.1.1.7): RC74_RS18145 (WP_039000816.1, 884 aa)
- ArgS, Arginyl-tRNA synthetase (COG0018; EC 6.1.1.19): RC74_RS15685 (WP_039002202.1, 580 aa)
- AspS, Aspartyl-tRNA synthetase (COG0173; EC 6.1.1.12): RC74_RS01020 (WP_039004369.1, 591 aa)
- CysS, Cysteinyl-tRNA synthetase (COG0215; EC 6.1.1.16): RC74_RS15810 (WP_039002226.1, 457 aa)
- GatA, Asp-tRNAAsn/Glu-tRNAGln amidotransferase A subunit or related amidase (COG0154; EC 6.3.5.7): RC74_RS00935 (WP_039000213.1, 495 aa), RC74_RS05395 (WP_039003369.1, 442 aa), RC74_RS13055 (WP_039003855.1, 475 aa)
- GatB, Asp-tRNAAsn/Glu-tRNAGln amidotransferase B subunit (COG0064): RC74_RS20110 (WP_039001335.1, 503 aa)
- GatC, Asp-tRNAAsn/Glu-tRNAGln amidotransferase C subunit (COG0721): RC74_RS00940 (WP_039000214.1, 95 aa)
- GlyS, Glycyl-tRNA synthetase beta subunit (COG0751; EC 6.1.1.14): RC74_RS00230 (WP_039002577.1, 695 aa)
- HisS, Histidyl-tRNA synthetase (COG0124; EC 6.1.1.21): RC74_RS01330 (WP_039004422.1, 502 aa)
- IleS, Isoleucyl-tRNA synthetase (COG0060; EC 6.1.1.5): RC74_RS02740 (WP_039001517.1, 967 aa)
- LeuS, Leucyl-tRNA synthetase (COG0495; EC 6.1.1.4): RC74_RS05460 (WP_039003358.1, 850 aa)
- LysU, Lysyl-tRNA synthetase (class II) (COG1190; EC 6.1.1.6): RC74_RS10105 (WP_052275147.1, 501 aa)
- LysS, Lysyl-tRNA synthetase (class I) (COG1384; EC 6.1.1.6): RC74_RS01425 (WP_039004442.1, 526 aa)
- MetG, Methionyl-tRNA synthetase (COG0143; EC 6.1.1.10): RC74_RS09110 (WP_039001981.1, 509 aa)
- PheS, Phenylalanyl-tRNA synthetase alpha subunit (COG0016; EC 6.1.1.20): RC74_RS08545 (WP_039001865.1, 357 aa)
- PheT, Phenylalanyl-tRNA synthetase beta subunit (COG0072; EC 6.1.1.20): RC74_RS08555 (WP_039001867.1, 803 aa)
- ProS, Prolyl-tRNA synthetase (COG0442; EC 6.1.1.15): RC74_RS00640 (WP_039000147.1, 445 aa)
- SerS, Seryl-tRNA synthetase (COG0172; EC 6.1.1.11): RC74_RS14495 (WP_039001266.1, 430 aa)
- TrpS, Tryptophanyl-tRNA synthetase (COG0180; EC 6.1.1.2): RC74_RS09505 (WP_052274733.1, 347 aa)
- TyrS, Tyrosyl-tRNA synthetase (COG0162; EC 6.1.1.1): RC74_RS15055 (WP_039002155.1, 417 aa)
- ThrS, Threonyl-tRNA synthetase (COG0441; EC 6.1.1.3): RC74_RS00500 (WP_039000956.1, 649 aa)
- ValS, Valyl-tRNA synthetase (COG0525; EC 6.1.1.9): RC74_RS10215 (WP_039004626.1, 1012 aa)
Not found in this genome: AsnS (COG0017), GlyQ (COG0752), GRS1 (COG0423), SepRS (COG2024)
